Protein biosynthesis > ribosome biogenesis > large ribosomal subunit (LSU) > LSU processome > 60S ribosomal subunit cytoplasmic maturation
Lactuca sativa, MapMan bin assignment (PLAZA 5.0)

Identifier: 17.1.2.2.3
Parent bin: Protein biosynthesis > ribosome biogenesis > large ribosomal subunit (LSU) > LSU processome
Child terms with annotated genes: Protein biosynthesis > ribosome biogenesis > large ribosomal subunit (LSU) > LSU processome > 60S ribosomal subunit cytoplasmic maturation > ribosome assembly GTPase (LSG1) (1); Protein biosynthesis > ribosome biogenesis > large ribosomal subunit (LSU) > LSU processome > 60S ribosomal subunit cytoplasmic maturation > maturation factor (REIL) (2); Protein biosynthesis > ribosome biogenesis > large ribosomal subunit (LSU) > LSU processome > 60S ribosomal subunit cytoplasmic maturation > maturation factor (NSA2) (2); Protein biosynthesis > ribosome biogenesis > large ribosomal subunit (LSU) > LSU processome > 60S ribosomal subunit cytoplasmic maturation > elongation-factor-like regulatory GTPase (Efl1) (1); Protein biosynthesis > ribosome biogenesis > large ribosomal subunit (LSU) > LSU processome > 60S ribosomal subunit cytoplasmic maturation > maturation factor (Sdo1) (1); Protein biosynthesis > ribosome biogenesis > large ribosomal subunit (LSU) > LSU processome > 60S ribosomal subunit cytoplasmic maturation > maturation factor (OLI2) (2); Protein biosynthesis > ribosome biogenesis > large ribosomal subunit (LSU) > LSU processome > 60S ribosomal subunit cytoplasmic maturation > maturation factor (GDP1) (4); Protein biosynthesis > ribosome biogenesis > large ribosomal subunit (LSU) > LSU processome > 60S ribosomal subunit cytoplasmic maturation > ribosome assembly factor (eIF6) (2)

Protein biosynthesis > ribosome biogenesis > large ribosomal subunit (LSU) > LSU processome > 60S ribosomal subunit cytoplasmic maturation > ribosome assembly GTPase (LSG1) (1):
Lsat_1_v5_gn_2_35440

Protein biosynthesis > ribosome biogenesis > large ribosomal subunit (LSU) > LSU processome > 60S ribosomal subunit cytoplasmic maturation > maturation factor (REIL) (2):
Lsat_1_v5_gn_3_27981, Lsat_1_v5_gn_6_15381

Protein biosynthesis > ribosome biogenesis > large ribosomal subunit (LSU) > LSU processome > 60S ribosomal subunit cytoplasmic maturation > maturation factor (NSA2) (2):
Lsat_1_v5_gn_4_88760, Lsat_1_v5_gn_6_32361

Protein biosynthesis > ribosome biogenesis > large ribosomal subunit (LSU) > LSU processome > 60S ribosomal subunit cytoplasmic maturation > elongation-factor-like regulatory GTPase (Efl1) (1):
Lsat_1_v5_gn_8_25560

Protein biosynthesis > ribosome biogenesis > large ribosomal subunit (LSU) > LSU processome > 60S ribosomal subunit cytoplasmic maturation > maturation factor (Sdo1) (1):
Lsat_1_v5_gn_1_9740

Protein biosynthesis > ribosome biogenesis > large ribosomal subunit (LSU) > LSU processome > 60S ribosomal subunit cytoplasmic maturation > maturation factor (OLI2) (2):
Lsat_1_v5_gn_1_7960, Lsat_1_v5_gn_2_49000

Protein biosynthesis > ribosome biogenesis > large ribosomal subunit (LSU) > LSU processome > 60S ribosomal subunit cytoplasmic maturation > maturation factor (GDP1) (4):
- Lsat_1_v5_gn_5_103140
- Lsat_1_v5_gn_9_38321
- Lsat_1_v5_gn_3_8761
- Lsat_1_v5_gn_1_49360

Protein biosynthesis > ribosome biogenesis > large ribosomal subunit (LSU) > LSU processome > 60S ribosomal subunit cytoplasmic maturation > ribosome assembly factor (eIF6) (2):
Lsat_1_v5_gn_8_113101 Lsat_1_v5_gn_3_68941
